Amino acid metabolism > biosynthesis > pyruvate family > pyruvate-derived amino acids > acetolactate synthase complex > regulatory subunit
Carpinus fangiana, MapMan bin assignment (PLAZA 5.0)

Identifier: 4.1.3.2.1.2
Parent bin: Amino acid metabolism > biosynthesis > pyruvate family > pyruvate-derived amino acids > acetolactate synthase complex

Genes assigned to this bin (2):
- Cfa006228
- Cfa008493
